# Amino acid metabolism > aspartate group amino acid biosynthesis > aspartate-derived amino acids > methionine > transsulfuration pathway > cystathionine beta-lyase

Organism: Cucumis sativus
Source: MapMan bin assignment (MapMan store resource 536)

Genes assigned to this bin (1):
- csav3_6g031510

Identifier: 4.2.2.6.1.2
Parent bin: Amino acid metabolism > aspartate group amino acid biosynthesis > aspartate-derived amino acids > methionine > transsulfuration pathway
